Organism: Schrenkiella parvula
Source: MapMan bin assignment (PLAZA 5.0)

Genes assigned to this bin (2):
- Sp4g15600
- Sp7g11030

MapMan bin: Chromatin organisation > DNA methylation > RNA-directed DNA methylation (RdDM) pathway > methyl-DNA-binding factor (SUVH2/9)
Identifier: 12.5.1.1
Parent bin: Chromatin organisation > DNA methylation > RNA-directed DNA methylation (RdDM) pathway
